Pyruvate oxidation in Mergibacter septicus 27517-4-I1

Genome GCF_003265225.1 (Gammaproteobacteria); 3 of 10 orthologous groups present.

- AceF, Pyruvate/2-oxoglutarate dehydrogenase complex, dihydrolipoamide acyltransferase (E2) component (COG0508; EC 2.3.1.12): CEP47_RS03380 (WP_261920956.1, 620 aa), CEP47_RS03860 (WP_261920868.1, 399 aa)
- PflD, Pyruvate-formate lyase (COG1882; EC 2.3.1.54): CEP47_RS05405 (WP_261920591.1, 760 aa)
- AceE, Pyruvate dehydrogenase complex, dehydrogenase (E1) component (COG2609; EC 1.2.4.1): CEP47_RS03375 (WP_261920957.1, 887 aa)
Not found in this genome: AcoB (COG0022), PorA (COG0674), PorB (COG1013), PorG (COG1014), AcoA (COG1071), PorD (COG1144), PDC1 (COG3961)
